MapMan bin: Coenzyme metabolism > chlorophyll metabolism > chlorophyll biosynthesis > magnesium-chelatase complex > component CHLD
Species: Chenopodium quinoa
Database: MapMan bin assignment (PLAZA 5.0)
Identifier: 7.13.1.1.1
Parent bin: Coenzyme metabolism > chlorophyll metabolism > chlorophyll biosynthesis > magnesium-chelatase complex

Genes assigned to this bin (2):
- AUR62039844
- LOC110736268 (magnesium-chelatase subunit ChlD, chloroplastic-like)
